A KEGG organism pathway
Organism: Ralstonia mannitolilytica (Prokaryotes > Bacteria > Betaproteobacteria > Ralstonia)
Projected from a reference pathway through KEGG orthologs, so not all of it need apply to this organism.
Only part of this genome's gene assignments is listed here.

[Genes]
TK49_00605: DNA-directed RNA polymerase subunit alpha [K03040; EC 2.7.7.6]
TK49_23470: hypothetical protein [K03040; EC 2.7.7.6]
rpoB (TK49_00820): DNA-directed RNA polymerase subunit beta [K03043; EC 2.7.7.6]
TK49_00815: DNA-directed RNA polymerase subunit beta' [K03046; EC 2.7.7.6]
TK49_14190: DNA-directed RNA polymerase subunit omega [K03060; EC 2.7.7.6]

Name of this pathway: RNA polymerase - Ralstonia mannitolilytica
KEGG pathway rmn03020
Class: Genetic Information Processing > Transcription
